D-gluconate degradation in Armillaria ostoyae

Class: Carbohydrate acid metabolism. Proteins placed by automatic annotation (unreviewed entries).

Member: gluconokinase (EC 2.7.1.12). Genes: ARMOST_00342 (A0A284QKV5)
  D-gluconate + ATP = 6-phospho-D-gluconate + ADP + H(+) [RHEA:19433]
